A KEGG organism pathway
Organism: Sandaracinus amylolyticus (Prokaryotes > Bacteria > Myxococcota > Sandaracinus)
Projected from a reference pathway through KEGG orthologs, so not all of it need apply to this organism.

[Reactions]
  Acetyl phosphate <=> Acetate. ATP + Acetate <=> ADP + Acetyl phosphate (R00315, EC 2.7.2.1). Catalysed by acetate kinase: DB32_008920.
  2-Oxoglutarate + Taurine => L-Glutamate + Sulfoacetaldehyde. Taurine + 2-Oxoglutarate <=> Sulfoacetaldehyde + L-Glutamate (R01684, EC 2.6.1.55). Catalysed by taurine---2-oxoglutarate transaminase: DB32_006543.
  Taurine => 5-L-Glutamyl-taurine. (5-L-Glutamyl)-peptide + Taurine <=> Peptide + 5-L-Glutamyl-taurine (R01687, EC 2.3.2.2). Catalysed by gamma-glutamyltranspeptidase / glutathione hydrolase: DB32_008484.
  L-Alanine <=> Pyruvate. L-Alanine + NAD+ + H2O <=> Pyruvate + Ammonia + NADH + H+ (R00396, EC 1.4.1.1). Catalysed by alanine dehydrogenase: DB32_003642; alanine dehydrogenase: DB32_001504.

[Compounds on the reference map, across all species]
Pyruvate; Acetyl-CoA; L-Glutamate; 2-Oxoglutarate; Acetate; L-Alanine; Acetaldehyde; Sulfite; L-Cysteine; Acetyl phosphate; Taurine; L-Cysteate; Hypotaurine; Sulfoacetaldehyde; 3-Sulfino-L-alanine; Cysteamine; Taurocyamine; N-Phosphotaurocyamine; Taurocholate; 2-Hydroxyethanesulfonate; 5-L-Glutamyl-taurine; Aminoacetaldehyde; Sulfoacetate; Sulfoacetyl-CoA

This pathway is Taurine and hypotaurine metabolism - Sandaracinus amylolyticus.
KEGG pathway samy00430
Class: Metabolism > Metabolism of other amino acids

[Related pathways]
  Cysteine and methionine metabolism; Cyanoamino acid metabolism; Glutathione metabolism; Pyruvate metabolism; Sulfur metabolism
